ethylene biosynthesis III (microbes) in Roseitalea porphyridii
Subsystem of Roseitalea-porphyridii (paromita98/RECONSTRUCTION-OF-GENOME-SCALE-METABOLIC-MODEL), a genome-scale metabolic model of Roseitalea porphyridii. It holds 3 reactions.

- 2 fe3 + NADH → H+ + 2 Fe2+ + NAD in the cytosol. Fe2+:NAD+ oxidoreductase (EC 1.16.1.7), no gene assigned.
- 2 H+ + 2 O2- → H2O2 + O2 in the cytosol. Superoxide:superoxide oxidoreductase (EC 1.15.1.1), no gene assigned.
- L-Methionine + 2-Oxo acid ⇌ H+ + 4-methylthio 2-oxobutyrate + L-Amino acid in the cytosol. L-methionine:2-oxo-acid aminotransferase (EC 2.6.1.88), no gene assigned.